GMP biosynthesis in Lawsonibacter hominis

Class: Purine metabolism. Proteins placed by automatic annotation (unreviewed entries).

Sub-pathway: GMP from XMP (L-Gln route)
Step 1 of 1: GMP synthase (glutamine-hydrolyzing) (EC 6.3.5.2). Genes: guaA (H8S57_06485, A0A8J6M8A6)
  XMP + L-glutamine + ATP + H2O = GMP + L-glutamate + AMP + diphosphate + 2 H(+) [RHEA:11680]

Not placed at a step:
Other members. Genes: guaA (H8S57_06805, A0A8J6JER6)
